DNA damage response > DNA repair polymerase activities
Aegilops tauschii, MapMan bin assignment (PLAZA 5.0)

Identifier: 14.2
Parent bin: DNA damage response
Child terms with annotated genes: DNA damage response > DNA repair polymerase activities > DNA polymerase eta (POLH) (1); DNA damage response > DNA repair polymerase activities > DNA polymerase theta (TEB) (1); DNA damage response > DNA repair polymerase activities > DNA polymerase (REV1) (1); DNA damage response > DNA repair polymerase activities > DNA polymerase zeta heterodimer (2)

DNA damage response > DNA repair polymerase activities > DNA polymerase eta (POLH) (1):
AET3Gv20696300

DNA damage response > DNA repair polymerase activities > DNA polymerase theta (TEB) (1):
AET1Gv20777700

DNA damage response > DNA repair polymerase activities > DNA polymerase (REV1) (1):
- AET7Gv21052600

DNA damage response > DNA repair polymerase activities > DNA polymerase zeta heterodimer (2):
- AET2Gv20233300
- AET7Gv20648600
